Organism: Modicisalibacter ilicicola DSM 19980. Proteins placed by automatic annotation (unreviewed entries).

Other members. Genes: SAMN02745148_02754 (A0A1M5BZM1)

Pathway: UDP-alpha-D-xylose biosynthesis (nucleotide-sugar biosynthesis) in Modicisalibacter ilicicola DSM 19980.
